EMBL GEMs Lactococcus piscium MKFS47: Nucleotides and nucleic acids
Organism: Lactococcus piscium MKFS47
6 reactions and 2 genes.
The model file names no subsystems; reactions are grouped by the subsystem or pathway that their identifiers have in BiGG, VMH, KEGG or MetaCyc, so a group may be only a fragment of its pathway.

- GTP + Nicotinamide adenine dinucleotide -> GDP + H+ + Nicotinamide adenine dinucleotide phosphate in the cytosol. NAD kinase  GTP (EC 2.7.1.23), encoded by WP_096815289.1.
- DATP + Nicotinamide adenine dinucleotide -> DADP + H+ + Nicotinamide adenine dinucleotide phosphate in the cytosol. NAD kinase  dATP (EC 2.7.1.23), encoded by WP_096815289.1.
- DGTP + Nicotinamide adenine dinucleotide -> DGDP + H+ + Nicotinamide adenine dinucleotide phosphate in the cytosol. NAD kinase  dGTP (EC 2.7.1.23), encoded by WP_096815289.1.
- DCTP + Nicotinamide adenine dinucleotide -> DCDP + H+ + Nicotinamide adenine dinucleotide phosphate in the cytosol. NAD kinase  dCTP (EC 2.7.1.23), encoded by WP_096815289.1.
- DTTP + Nicotinamide adenine dinucleotide -> DTDP + H+ + Nicotinamide adenine dinucleotide phosphate in the cytosol. NAD kinase  dTTP (EC 2.7.1.23), encoded by WP_096815289.1.
- ATP + 2-(Formamido)-N1-(5-phospho-D-ribosyl)acetamidine -> ADP + 5-amino-1-(5-phospho-D-ribosyl)imidazole + H+ + Phosphate in the cytosol. Phosphoribosylaminoimidazole synthetase (EC 6.3.3.1), encoded by WP_047915422.1.

Genes: WP_096815289.1, WP_047915422.1